MapMan bin: Cell cycle organisation > organelle division > plastid division > peptidoglycan system > GlcNAc:UDP-N-acetylmuramic acid pentapeptide-PP-undecaprenol formation > enzyme MraY
Species: Ananas comosus
Database: MapMan bin assignment (PLAZA 5.0)
Identifier: 13.6.1.8.3.1
Parent bin: Cell cycle organisation > organelle division > plastid division > peptidoglycan system > GlcNAc:UDP-N-acetylmuramic acid pentapeptide-PP-undecaprenol formation

Genes assigned to this bin (2):
- Aco000377
- LOC109716941 (phospho-N-acetylmuramoyl-pentapeptide-transferase homolog)
